Organism: Flavihumibacter petaseus NBRC 106054. Proteins placed by automatic annotation (unreviewed entries).

Sub-pathway: thiamine diphosphate from thiamine phosphate
Step 1 of 1: thiamine-phosphate kinase (EC 2.7.4.16). Genes: thiL (FPE01S_01_12700, A0A0E9MWY1)
  thiamine phosphate + ATP = thiamine diphosphate + ADP [RHEA:15913]

Pathway: thiamine diphosphate biosynthesis (cofactor biosynthesis) in Flavihumibacter petaseus NBRC 106054.
